One subsystem of EMBL GEMs Lactobacillus paracollinoides TMW 1 1994, a genome-scale metabolic model of Lactobacillus paracollinoides TMW 1 1994: 3 reactions and 2 genes.
The model file names no subsystems; reactions are grouped by the subsystem or pathway that their identifiers have in BiGG, VMH, KEGG or MetaCyc, so a group may be only a fragment of its pathway.

1. Glycolate oxidase, EC 1.1.3.15
   Glycolate + O2 => Glyoxylate + Hydrogen peroxide  (cytosol)
   Genes: WP_065928631.1

2. Glyoxylate dehydrogenase, EC 1.2.3.5
   Glyoxylate + H2O + O2 => H+ + Hydrogen peroxide + Oxalate  (cytosol)

3. Glycine oxidase, EC 1.4.3.19, 1.4.3.3
   Glycine + H2O + O2 => Glyoxylate + Hydrogen peroxide + Ammonium  (cytosol)
   Genes: WP_065912128.1

Genes: WP_065928631.1, WP_065912128.1

Subsystem: Glyoxylate and dicarboxylate metabolism